Gluconeogenesis in Mucilaginibacter gossypii

Class: Carbohydrate biosynthesis. Proteins placed by automatic annotation (unreviewed entries).

Member: pyruvate, water dikinase (EC 2.7.9.2). Genes: SAMN05192573_103303 (A0A1G7TYI6), SAMN05192573_12115 (A0A1G8KMX5)
  pyruvate + ATP + H2O = phosphoenolpyruvate + AMP + phosphate + 2 H(+) [RHEA:11364]
Member: glucose-6-phosphate isomerase (EC 5.3.1.9). Genes: pgi (SAMN05192573_112226, A0A1G8FCP9)
  alpha-D-glucose 6-phosphate = beta-D-fructose 6-phosphate [RHEA:11816]
Member: triose-phosphate isomerase (EC 5.3.1.1). Genes: tpiA (SAMN05192573_106173, A0A1G7Z854)
  D-glyceraldehyde 3-phosphate = dihydroxyacetone phosphate [RHEA:18585]
